Transport, Outer Membrane Porin in Pseudooceanicola nitratireducens DSM 29619
Subsystem of EMBL GEMs Pseudooceanicola nitratireducens DSM 29619, a genome-scale metabolic model of Pseudooceanicola nitratireducens DSM 29619. It holds 59 reactions and 3 genes.
The model file names no subsystems; reactions are grouped by the subsystem or pathway that their identifiers have in BiGG, VMH, KEGG or MetaCyc, so a group may be only a fragment of its pathway.

1. LalaDgluMdap (tripeptide) transport via diffusion (extracellular to periplasm)
   L-alanine-D-glutamate-meso-2,6-diaminoheptanedioate [extracellular space] <=> L-alanine-D-glutamate-meso-2,6-diaminoheptanedioate [periplasm]

2. Acetate transport via diffusion (extracellular to periplasm)
   Acetate [extracellular space] <=> Acetate [periplasm]
   Genes: WP_093449895.1 or WP_093453049.1

3. GlcNAc-anhMurNAc transport via diffusion (extracellular to periplasm)
   N-Acetyl-D-glucosamine(anhydrous)N-Acetylmuramic acid [extracellular space] <=> N-Acetyl-D-glucosamine(anhydrous)N-Acetylmuramic acid [periplasm]

4. L-asparagine transport via diffusion (extracellular to periplasm)
   L-Asparagine [extracellular space] <=> L-Asparagine [periplasm]

5. Arsenite transport via diffusion (extracellular to periplasm)
   Arsenite [extracellular space] <=> Arsenite [periplasm]

6. Butyrate transport via diffusion (extracellular to periplasm)
   Butyrate (n-C4:0) [extracellular space] <=> Butyrate (n-C4:0) [periplasm]
   Genes: WP_093449895.1 or WP_093453049.1

7. Calcium (Ca+2) transport via diffusion (extracellular to periplasm), EC 3.6.3.8
   Calcium [extracellular space] <=> Calcium [periplasm]
   Genes: WP_093449895.1 or WP_093453049.1

8. Cadmium (Cd+2) transport via diffusion (extracellular to periplasm)
   Cadmium [extracellular space] <=> Cadmium [periplasm]
   Genes: WP_093449895.1 or WP_093453049.1

9. Chloride (Cl-1) transport via diffusion (extracellular to periplasm)
   Chloride [extracellular space] <=> Chloride [periplasm]
   Genes: WP_093449895.1 or WP_093453049.1

10. CO2 transport via diffusion (extracellular to periplasm)
   CO2 [extracellular space] <=> CO2 [periplasm]
   Genes: WP_093449895.1 or WP_093453049.1

11. Cobalt (Co+2) transport via diffusion (extracellular to periplasm)
   Co2+ [extracellular space] <=> Co2+ [periplasm]
   Genes: WP_093449895.1 or WP_093453049.1

12. Copper (Cu+2) transport via diffusion (extracellular to periplasm)
   Cu2+ [extracellular space] <=> Cu2+ [periplasm]
   Genes: WP_093449895.1 or WP_093453049.1

13. Copper (Cu+1) transport via diffusion (extracellular to periplasm)
   Cu+ [extracellular space] <=> Cu+ [periplasm]
   Genes: WP_093449895.1 or WP_093453049.1

14. L-cysteine transport via diffusion (extracellular to periplasm)
   L-Cysteine [extracellular space] <=> L-Cysteine [periplasm]

15. D-Alanine transport via diffusion (extracellular to periplasm)
   D-Alanine [extracellular space] <=> D-Alanine [periplasm]

16. Decanoate transport via diffusion (extracellular to periplasm)
   Decanoate (n-C10:0) [extracellular space] <=> Decanoate (n-C10:0) [periplasm]

17. Ethanol transport via diffusion (extracellular to periplasm)
   Ethanol [extracellular space] <=> Ethanol [periplasm]
   Genes: WP_093449895.1 or WP_093453049.1

18. Iron (II) transport via diffusion (extracellular to periplasm)
   Fe2+ [extracellular space] <=> Fe2+ [periplasm]
   Genes: WP_093449895.1 or WP_093453049.1

19. Iron (III) transport via diffusion (extracellular to periplasm)
   Fe3+ [extracellular space] <=> Fe3+ [periplasm]
   Genes: WP_093449895.1 or WP_093453049.1

20. Formamide transport via diffusion extracellular to periplasm
   Formamide [extracellular space] <=> Formamide [periplasm]

21. Formate transport via diffusion (extracellular to periplasm)
   Formate [extracellular space] <=> Formate [periplasm]
   Genes: WP_093449895.1 or WP_093453049.1

22. Glucose transport via diffusion (extracellular to periplasm)
   D-Glucose [extracellular space] <=> D-Glucose [periplasm]

23. D-glucuronat transport via diffusion (extracellular to periplasm)
   D-Glucuronate [extracellular space] <=> D-Glucuronate [periplasm]
   Genes: WP_093449895.1 or WP_093453049.1

24. Glycine betaine transport via diffusion (extracellular to periplasm)
   Glycine betaine [extracellular space] <=> Glycine betaine [periplasm]

25. Glycerol transport via diffusion (extracellular to periplasm)
   Glycerol [extracellular space] <=> Glycerol [periplasm]
   Genes: WP_093449895.1 or WP_093453049.1

26. Glycine transport via diffusion (extracellular to periplasm)
   Glycine [extracellular space] <=> Glycine [periplasm]

27. H2O transport via diffusion (extracellular to periplasm)
   H2O [extracellular space] <=> H2O [periplasm]
   Genes: HF934_RS13960 [WP_093446728_1] or WP_093449895.1 or WP_093453049.1 (can also be spontaneous)

28. H2s transport via diffusion (extracellular to periplasm)
   Hydrogen sulfide [extracellular space] <=> Hydrogen sulfide [periplasm]

29. Hydrogen transport via diffusion (extracellular to periplasm)
   H2 [extracellular space] <=> H2 [periplasm]
   Genes: WP_093449895.1 or WP_093453049.1

30. Proton transport via diffusion (extracellular to periplasm)
   H+ [extracellular space] <=> H+ [periplasm]
   Genes: WP_093449895.1 or WP_093453049.1

31. Hypoxanthine transport via diffusion (extracellular to periplasm)
   Hypoxanthine [extracellular space] <=> Hypoxanthine [periplasm]
   Genes: WP_093449895.1 or WP_093453049.1

32. L-isoleucine transport via diffusion (extracellular to periplasm)
   L-Isoleucine [extracellular space] <=> L-Isoleucine [periplasm]
   Genes: WP_093449895.1 or WP_093453049.1

33. Potassium transport via diffusion (extracellular to periplasm)
   Potassium [extracellular space] <=> Potassium [periplasm]
   Genes: WP_093449895.1 or WP_093453049.1

34. L-leucine transport via diffusion (extracellular to periplasm)
   L-Leucine [extracellular space] <=> L-Leucine [periplasm]
   Genes: WP_093449895.1 or WP_093453049.1

35. L-lysine transport via diffusion (extracellular to periplasm)
   L-Lysine [extracellular space] <=> L-Lysine [periplasm]
   Genes: WP_093449895.1 or WP_093453049.1

36. Methanol transport via diffusion (extracellular to periplasm)
   Methanol [extracellular space] <=> Methanol [periplasm]
   Genes: WP_093449895.1 or WP_093453049.1

37. L-methionine transport via diffusion (extracellular to periplasm)
   L-Methionine [extracellular space] <=> L-Methionine [periplasm]

38. Magnesium (Mg+2) transport via diffusion (extracellular to periplasm)
   Magnesium [extracellular space] <=> Magnesium [periplasm]
   Genes: WP_093449895.1 or WP_093453049.1

39. Manganese (Mn+2) transport via diffusion (extracellular to periplasm)
   Mn2+ [extracellular space] <=> Mn2+ [periplasm]
   Genes: WP_093449895.1 or WP_093453049.1

40. Molybdate transport via diffusion (extracellular to periplasm)
   Molybdate [extracellular space] <=> Molybdate [periplasm]
   Genes: WP_093449895.1 or WP_093453049.1

41. Sodium transport via diffusion (extracellular to periplasm)
   Sodium [extracellular space] <=> Sodium [periplasm]
   Genes: WP_093449895.1 or WP_093453049.1

42. Ammonia transport via diffusion (extracellular to periplasm)
   Ammonium [extracellular space] <=> Ammonium [periplasm]
   Genes: WP_093449895.1 or WP_093453049.1 (can also be spontaneous)

43. Nickel transport via diffusion (extracellular to periplasm)
   Nickel [extracellular space] <=> Nickel [periplasm]
   Genes: WP_093449895.1 or WP_093453049.1

44. Nitrite transport via diffusion (extracellular to periplasm)
   Nitrite [extracellular space] <=> Nitrite [periplasm]
   Genes: WP_093449895.1 or WP_093453049.1

45. Nitrate transport via diffusion (extracellular to periplasm)
   Nitrate [extracellular space] <=> Nitrate [periplasm]
   Genes: WP_093449895.1 or WP_093453049.1

46. Octanoate transport via diffusion (extracellular to periplasm)
   Octanoate (n-C8:0) [extracellular space] <=> Octanoate (n-C8:0) [periplasm]

47. Phosphate transport via diffusion (extracellular to periplasm)
   Phosphate [extracellular space] <=> Phosphate [periplasm]
   Genes: WP_093449895.1 or WP_093453049.1

48. Propionate transport via diffusion
   Propionate (n-C3:0) [extracellular space] <=> Propionate (n-C3:0) [periplasm]
   Genes: WP_093449895.1 or WP_093453049.1

49. L-Prolinylglycine transport via diffusion (extracellular to periplasm)
   L-Prolinylglycine [extracellular space] <=> L-Prolinylglycine [periplasm]

50. Putrescine transport via diffusion (extracellular to periplasm)
   Putrescine [extracellular space] <=> Putrescine [periplasm]

51. Pyruvate transport via diffusion (extracellular to periplasm)
   Pyruvate [extracellular space] <=> Pyruvate [periplasm]
   Genes: WP_093449895.1 or WP_093453049.1

52. Ribose transport via diffusion (extracellular to periplasm)
   D-Ribose [extracellular space] <=> D-Ribose [periplasm]

53. Sulfite transport via diffusion (extracellular to periplasm)
   Sulfite [extracellular space] <=> Sulfite [periplasm]
   Genes: WP_093449895.1 or WP_093453049.1

54. Sulfate transport via diffusion (extracellular to periplasm)
   Sulfate [extracellular space] <=> Sulfate [periplasm]
   Genes: WP_093449895.1 or WP_093453049.1

55. Spermidine transport via diffusion (extracellular to periplasm)
   Spermidine [extracellular space] <=> Spermidine [periplasm]

56. Taurine transport via diffusion (extracellular to periplasm)
   Taurine [extracellular space] <=> Taurine [periplasm]
   Genes: WP_093449895.1 or WP_093453049.1

57. Thiosulfate transport via diffusion (extracellular to periplasm)
   Thiosulfate [extracellular space] <=> Thiosulfate [periplasm]
   Genes: WP_093449895.1 or WP_093453049.1

58. L-valine transport via diffusion (extracellular to periplasm)
   L-Valine [extracellular space] <=> L-Valine [periplasm]
   Genes: WP_093449895.1 or WP_093453049.1

59. Zinc (Zn+2) transport via diffusion (extracellular to periplasm)
   Zinc [extracellular space] <=> Zinc [periplasm]
   Genes: WP_093449895.1 or WP_093453049.1

Genes: WP_093449895.1, WP_093453049.1, HF934_RS13960